# Cellular respiration > oxidative phosphorylation > cytochrome c reductase complex > component QCR10

Organism: Physcomitrium patens
Source: MapMan bin assignment (PLAZA 5.0)

Genes assigned to this bin (1):
- Pp3c1_22660

Identifier: 2.4.3.9
Parent bin: Cellular respiration > oxidative phosphorylation > cytochrome c reductase complex
